Organism: Mus musculus (translated from human by orthology)
Modification: phosphorylation
Evidence: text mining, prediction, high-throughput screens or automatic expansion of pathway diagrams; not curated as such by hand; the effect may be indirect

Proteins and sites reported downstream:
- Stat3: Ser727 [Sparser; PMID 23329839]

Upstream protein: Gadd45a
Protein name: Growth arrest and DNA damage-inducible protein GADD45 alpha